ADCYAP1R1
Organism: Ovis aries

Ligands in cell-cell communication lists:
- ADCYAP1 (Pituitary adenylate cyclase-activating polypeptide): listed by ConnectomeDB2025; inferred from the human pair; PMID 10100920, 10583729, 11931347, 12429744, 16930633, 8146174, 8253796, 8703026
- VIP (Vasoactive intestinal peptide): listed by ConnectomeDB2025; inferred from the human pair; PMID 10583729, 8146174